FMN biosynthesis in Aspergillus arachidicola

Class: Cofactor biosynthesis. Proteins placed by automatic annotation (unreviewed entries).

Sub-pathway: FMN from riboflavin (ATP route)
Step 1 of 1: riboflavin kinase (EC 2.7.1.26). Genes: AARAC_007369 (A0A2G7FX85)
  riboflavin + ATP = FMN + ADP + H(+) [RHEA:14357]
